Glycosylphosphatidylinositol-anchor biosynthesis in Streptomyces griseoloalbus

Class: Glycolipid biosynthesis. Proteins placed by automatic annotation (unreviewed entries).

Other members. Genes: FHS32_006399 (A0A7W8BU09), FHS32_001819 (A0A7W8F7M0)
